Pathway: Tyrosine metabolism - Klebsiella ornithinolytica S12
KEGG pathway ron00350
Organism: Klebsiella ornithinolytica S12 (Prokaryotes > Bacteria > Enterobacteria > Klebsiella)
Genes are placed on KEGG's reference pathway by orthology. The organism may not use every step.
Class: Metabolism > Amino acid metabolism

Homoprotocatechuate degradation, homoprotocatechuate => 2-oxohept-3-enedioate (module M00533, complete in this genome)
(1) 3,4-Dihydroxyphenylacetate <=> 2-Hydroxy-5-carboxymethylmuconate semialdehyde. 3,4-Dihydroxyphenylacetate + Oxygen <=> 2-Hydroxy-5-carboxymethylmuconate semialdehyde (R03303, EC 1.13.11.15). Catalysed by 3,4-dihydroxyphenylacetate 2,3-dioxygenase: TE10_05485.
(2) 2-Hydroxy-5-carboxymethylmuconate semialdehyde <=> 5-Carboxymethyl-2-hydroxymuconate. 2-Hydroxy-5-carboxymethylmuconate semialdehyde + NAD+ + H2O <=> 5-Carboxymethyl-2-hydroxymuconate + NADH + H+ (R04418, EC 1.2.1.60). Catalysed by 5-carboxymethyl-2-hydroxymuconic-semialdehyde dehydrogenase: TE10_05490.
(3) 5-Carboxymethyl-2-hydroxymuconate <=> 5-Carboxy-2-oxohept-3-enedioate (R04379, EC 5.3.3.10). Catalysed by 5-carboxymethyl-2-hydroxymuconate isomerase: TE10_05480.
(4) 5-Carboxy-2-oxohept-3-enedioate => 2-Hydroxyhepta-2,4-dienedioate. 5-Carboxy-2-oxohept-3-enedioate <=> 2-Hydroxyhepta-2,4-dienedioate + CO2 (R04380, EC 4.1.1.68). Catalysed by 5-oxopent-3-ene-1,2,5-tricarboxylate decarboxylase / 2-hydroxyhepta-2,4-diene-1,7-dioate isomerase: TE10_05495, TE10_05500.
(5) 2-Hydroxyhepta-2,4-dienedioate <=> 2-Oxohept-3-enedioate. 2-Oxohept-3-enedioate <=> 2-Hydroxyhepta-2,4-dienedioate (R04134, EC 5.3.3.-). Catalysed by 5-oxopent-3-ene-1,2,5-tricarboxylate decarboxylase / 2-hydroxyhepta-2,4-diene-1,7-dioate isomerase: TE10_05495, TE10_05500.

Further reactions
- L-Tyrosine <=> 3-(4-Hydroxyphenyl)pyruvate. L-Tyrosine + 2-Oxoglutarate <=> 3-(4-Hydroxyphenyl)pyruvate + L-Glutamate (R00734, EC 2.6.1.1, 2.6.1.57, 2.6.1.9). Catalysed by aspartate aminotransferase: TE10_10505; histidinol-phosphate aminotransferase: TE10_19145; aromatic-amino-acid transaminase: TE10_03800.
- 4-Maleylacetoacetate <=> 4-Fumarylacetoacetate (R03181, EC 5.2.1.2). Catalysed by maleylacetoacetate isomerase: TE10_19730.
- 3,4-Dihydroxyphenylacetaldehyde => 3,4-Dihydroxyphenylacetate. 3,4-Dihydroxyphenylacetaldehyde + NAD+ + H2O <=> 3,4-Dihydroxyphenylacetate + NADH + H+ (R03300, EC 1.2.1.39). Catalysed by phenylacetaldehyde dehydrogenase: TE10_12955.
- Tyramine => 4-Hydroxyphenylacetaldehyde. Tyramine + H2O + Oxygen <=> 4-Hydroxyphenylacetaldehyde + Ammonia + Hydrogen peroxide (R02382, EC 1.4.3.21). Catalysed by primary-amine oxidase: tynA (TE10_12980).
- 4-Hydroxyphenylacetaldehyde <=> 4-Hydroxyphenylacetate. 4-Hydroxyphenylacetaldehyde + NAD+ + H2O <=> 4-Hydroxyphenylacetate + NADH + H+ (R02695, EC 1.2.1.39). Catalysed by phenylacetaldehyde dehydrogenase: TE10_12955.
- 2,5-Dihydroxybenzoate => Maleylpyruvate. 2,5-Dihydroxybenzoate + Oxygen <=> Maleylpyruvate (R02656, EC 1.13.11.4). Catalysed by gentisate 1,2-dioxygenase: TE10_19740.
- 3-Fumarylpyruvate => Pyruvate + Fumarate. 3-Fumarylpyruvate + H2O <=> Fumarate + Pyruvate (R01085, EC 3.7.1.20). Catalysed by fumarylpyruvate hydrolase: TE10_19735.
- 4-Hydroxyphenylacetate => 3,4-Dihydroxyphenylacetate. 4-Hydroxyphenylacetate + Oxygen + NADH + H+ <=> 3,4-Dihydroxyphenylacetate + NAD+ + H2O (R02698, EC 1.14.14.9). Catalysed by 4-hydroxyphenylacetate 3-monooxygenase: TE10_05455; flavin reductase (NADH): hpaC (TE10_05450).
- 2-Hydroxyhepta-2,4-dienedioate => 2,4-Dihydroxyhept-2-enedioate. 2-Hydroxyhepta-2,4-dienedioate + H2O <=> 2,4-Dihydroxyhept-2-enedioate (R06897, EC 4.2.1.-). Catalysed by 2-oxo-hept-3-ene-1,7-dioate hydratase: TE10_05475.
- 2,4-Dihydroxyhept-2-enedioate => Succinate semialdehyde. Succinate semialdehyde + Pyruvate <=> 2,4-Dihydroxyhept-2-enedioate (R01647, EC 4.1.2.52). Catalysed by 4-hydroxy-2-oxoheptanedioate aldolase: TE10_05470.
- Succinate semialdehyde => Succinate. Succinate semialdehyde + NAD+ + H2O <=> Succinate + NADH + H+ (R00713, EC 1.2.1.16). Catalysed by succinate-semialdehyde dehydrogenase / glutarate-semialdehyde dehydrogenase: TE10_05415, gabD (TE10_07015).
- Succinate semialdehyde => Succinate. Succinate semialdehyde + NADP+ + H2O <=> Succinate + NADPH + H+ (R00714, EC 1.2.1.16, 1.2.1.79). Catalysed by succinate-semialdehyde dehydrogenase / glutarate-semialdehyde dehydrogenase: TE10_05415, gabD.
- 2-Oxohept-3-enedioate => 2,4-Dihydroxyhept-2-enedioate. 2-Oxohept-3-enedioate + H2O <=> 2,4-Dihydroxyhept-2-enedioate (R04132, EC 4.2.1.-). Catalysed by 2-oxo-hept-3-ene-1,7-dioate hydratase: TE10_05475.
- Dopamine => 3,4-Dihydroxyphenylacetaldehyde. Dopamine + H2O + Oxygen <=> 3,4-Dihydroxyphenylacetaldehyde + Ammonia + Hydrogen peroxide (R04300, EC 1.4.3.21). Catalysed by primary-amine oxidase: tynA.
- 3-Hydroxyphenylacetate => 3,4-Dihydroxyphenylacetate. 3-Hydroxyphenylacetate + Oxygen + NADH + H+ <=> 3,4-Dihydroxyphenylacetate + NAD+ + H2O (R03299, EC 1.14.14.9). Catalysed by 4-hydroxyphenylacetate 3-monooxygenase: TE10_05455; flavin reductase (NADH): hpaC.
- (R)-3-(4-Hydroxyphenyl)lactate <=> 3-(4-Hydroxyphenyl)pyruvate. (R)-3-(4-Hydroxyphenyl)lactate + NAD+ <=> 3-(4-Hydroxyphenyl)pyruvate + NADH + H+ (R03337, EC 1.1.1.237). Catalysed by hydroxycarboxylate dehydrogenase B: TE10_17060.
- (R)-3-(4-Hydroxyphenyl)lactate <=> 3-(4-Hydroxyphenyl)pyruvate. (R)-3-(4-Hydroxyphenyl)lactate + NADP+ <=> 3-(4-Hydroxyphenyl)pyruvate + NADPH + H+ (R03339, EC 1.1.1.237). Catalysed by hydroxycarboxylate dehydrogenase B: TE10_17060.
- 3,4-Dihydroxyphenylethyleneglycol <=> 3,4-Dihydroxymandelaldehyde. 3,4-Dihydroxyphenylethyleneglycol + NAD+ <=> 3,4-Dihydroxymandelaldehyde + NADH + H+ (R04880, EC 1.1.1.1). Catalysed by alcohol dehydrogenase: TE10_02675; S-(hydroxymethyl)glutathione dehydrogenase / alcohol dehydrogenase: TE10_13315; acetaldehyde dehydrogenase / alcohol dehydrogenase: TE10_17475; alcohol dehydrogenase, propanol-preferring: adhP (TE10_13910).

Modules complete in this genome
- Homoprotocatechuate degradation, homoprotocatechuate => 2-oxohept-3-enedioate (M00533)
